One subsystem of EMBL GEMs Microvirga lotononidis WSM3557, a genome-scale metabolic model of Microvirga lotononidis WSM3557: 124 reactions and 56 genes.
The model file names no subsystems; reactions are grouped by the subsystem or pathway that their identifiers have in BiGG, VMH, KEGG or MetaCyc, so a group may be only a fragment of its pathway.

- Acetoacetyl-ACP + H+ + Nicotinamide adenine dinucleotide phosphate - reduced <-> (3R)-3-Hydroxyacyl-[acyl-carrier protein] + Nicotinamide adenine dinucleotide phosphate in the cytosol. 3-oxoacyl-[acyl-carrier-protein] reductase (n-C4:0) (EC 1.1.1.100), encoded by WP_009489982.1 or WP_009762420.1 or WP_009762775.1 or WP_009764364.1.
- (3R)-3-Hydroxyacyl-[acyl-carrier protein] -> But-2-enoyl-[acyl-carrier protein] + H2O in the cytosol. 3-hydroxyacyl-[acyl-carrier-protein] dehydratase (n-C4:0) (EC 4.2.1.58), encoded by WP_009490581.1 or WP_009490842.1.
- But-2-enoyl-[acyl-carrier protein] + H+ + Nicotinamide adenine dinucleotide - reduced -> Butyryl-ACP (n-C4:0ACP) + Nicotinamide adenine dinucleotide in the cytosol. Enoyl-[acyl-carrier-protein] reductase (NADH) (n-C4:0) (EC 2.3.1.-), encoded by WP_009764588.1 or WP_009764813.1 or WP_040638301.1.
- Butyryl-ACP (n-C4:0ACP) + H+ + Malonyl-[acyl-carrier protein] -> 3-Oxohexanoyl-[acyl-carrier protein] + Acyl carrier protein + CO2 in the cytosol. 3-oxoacyl-[acyl-carrier-protein] synthase (n-C6:0) (EC 2.3.1.86), encoded by WP_009490583.1 or WP_009491112.1 or WP_009764366.1 or WP_083861526.1.
- 3-Oxohexanoyl-[acyl-carrier protein] + H+ + Nicotinamide adenine dinucleotide phosphate - reduced <-> (R)-3-Hydroxyhexanoyl-[acyl-carrier protein] + Nicotinamide adenine dinucleotide phosphate in the cytosol. 3-oxoacyl-[acyl-carrier-protein] reductase (n-C6:0) (EC 2.3.1.86), encoded by WP_009489982.1 or WP_009762420.1 or WP_009762775.1 or WP_009764364.1.
- (R)-3-Hydroxyhexanoyl-[acyl-carrier protein] -> H2O + Trans-Hex-2-enoyl-[acyl-carrier protein] in the cytosol. 3-hydroxyacyl-[acyl-carrier-protein] dehydratase (n-C6:0) (EC 4.2.1.59), encoded by WP_009490581.1 or WP_009490842.1.
- H+ + Nicotinamide adenine dinucleotide - reduced + Trans-Hex-2-enoyl-[acyl-carrier protein] -> Hexanoyl-ACP (n-C6:0ACP) + Nicotinamide adenine dinucleotide in the cytosol. Enoyl-[acyl-carrier-protein] reductase (NADH) (n-C6:0) (EC 2.3.1.-), encoded by WP_009764588.1 or WP_009764813.1 or WP_040638301.1.
- H+ + Hexanoyl-ACP (n-C6:0ACP) + Malonyl-[acyl-carrier protein] -> 3-Oxooctanoyl-[acyl-carrier protein] + Acyl carrier protein + CO2 in the cytosol. 3-oxoacyl-[acyl-carrier-protein] synthase (n-C8:0) (EC 2.3.1.86), encoded by WP_009490583.1 or WP_009491112.1 or WP_009764366.1 or WP_083861526.1.
- 3-Oxooctanoyl-[acyl-carrier protein] + H+ + Nicotinamide adenine dinucleotide phosphate - reduced <-> (R)-3-Hydroxyoctanoyl-[acyl-carrier protein] + Nicotinamide adenine dinucleotide phosphate in the cytosol. 3-oxoacyl-[acyl-carrier-protein] reductase (n-C8:0) (EC 2.3.1.86), encoded by WP_009489982.1 or WP_009762420.1 or WP_009762775.1 or WP_009764364.1.
- (R)-3-Hydroxyoctanoyl-[acyl-carrier protein] -> H2O + Trans-Oct-2-enoyl-[acyl-carrier protein] in the cytosol. 3-hydroxyacyl-[acyl-carrier-protein] dehydratase (n-C8:0) (EC 4.2.1.59), encoded by WP_009490581.1 or WP_009490842.1.
- H+ + Nicotinamide adenine dinucleotide - reduced + Trans-Oct-2-enoyl-[acyl-carrier protein] -> Nicotinamide adenine dinucleotide + Octanoyl-ACP (n-C8:0ACP) in the cytosol. Enoyl-[acyl-carrier-protein] reductase (NADH) (n-C8:0) (EC 2.3.1.-), encoded by WP_009764588.1 or WP_009764813.1 or WP_040638301.1.
- H+ + Malonyl-[acyl-carrier protein] + Octanoyl-ACP (n-C8:0ACP) -> 3-Oxodecanoyl-[acyl-carrier protein] + Acyl carrier protein + CO2 in the cytosol. 3-oxoacyl-[acyl-carrier-protein] synthase (n-C10:0) (EC 2.3.1.86), encoded by WP_009490583.1 or WP_009491112.1 or WP_009764366.1 or WP_083861526.1.
- 3-Oxodecanoyl-[acyl-carrier protein] + H+ + Nicotinamide adenine dinucleotide phosphate - reduced <-> (R)-3-Hydroxydecanoyl-[acyl-carrier protein] + Nicotinamide adenine dinucleotide phosphate in the cytosol. 3-oxoacyl-[acyl-carrier-protein] reductase (n-C10:0) (EC 2.3.1.86), encoded by WP_009489982.1 or WP_009762420.1 or WP_009762775.1 or WP_009764364.1.
- (R)-3-Hydroxydecanoyl-[acyl-carrier protein] -> H2O + Trans-Dec-2-enoyl-[acyl-carrier protein] in the cytosol. 3-hydroxyacyl-[acyl-carrier-protein] dehydratase (n-C10:0) (EC 4.2.1.59), encoded by WP_009490581.1 or WP_009490842.1.
- H+ + Nicotinamide adenine dinucleotide - reduced + Trans-Dec-2-enoyl-[acyl-carrier protein] -> Decanoyl-ACP (n-C10:0ACP) + Nicotinamide adenine dinucleotide in the cytosol. Enoyl-[acyl-carrier-protein] reductase (NADH) (n-C10:0) (EC 2.3.1.-), encoded by WP_009764588.1 or WP_009764813.1 or WP_040638301.1.
- Decanoyl-ACP (n-C10:0ACP) + H+ + Malonyl-[acyl-carrier protein] -> 3-Oxododecanoyl-[acyl-carrier protein] + Acyl carrier protein + CO2 in the cytosol. 3-oxoacyl-[acyl-carrier-protein] synthase (n-C12:0) (EC 2.3.1.86), encoded by WP_009490583.1 or WP_009491112.1 or WP_009764366.1 or WP_083861526.1.
- 3-Oxododecanoyl-[acyl-carrier protein] + H+ + Nicotinamide adenine dinucleotide phosphate - reduced <-> (R)-3-Hydroxydodecanoyl-[acyl-carrier protein] + Nicotinamide adenine dinucleotide phosphate in the cytosol. 3-oxoacyl-[acyl-carrier-protein] reductase (n-C12:0) (EC 2.3.1.86), encoded by WP_009489982.1 or WP_009762420.1 or WP_009762775.1 or WP_009764364.1.
- (R)-3-Hydroxydodecanoyl-[acyl-carrier protein] -> H2O + Trans-Dodec-2-enoyl-[acyl-carrier protein] in the cytosol. 3-hydroxyacyl-[acyl-carrier-protein] dehydratase (n-C12:0) (EC 4.2.1.59), encoded by WP_009490581.1 or WP_009490842.1.
- H+ + Nicotinamide adenine dinucleotide - reduced + Trans-Dodec-2-enoyl-[acyl-carrier protein] -> Dodecanoyl-ACP (n-C12:0ACP) + Nicotinamide adenine dinucleotide in the cytosol. Enoyl-[acyl-carrier-protein] reductase (NADH) (n-C12:0) (EC 2.3.1.-), encoded by WP_009764588.1 or WP_009764813.1 or WP_040638301.1.
- Dodecanoyl-ACP (n-C12:0ACP) + H+ + Malonyl-[acyl-carrier protein] -> 3-Oxotetradecanoyl-[acyl-carrier protein] + Acyl carrier protein + CO2 in the cytosol. 3-oxoacyl-[acyl-carrier-protein] synthase (n-C14:0) (EC 2.3.1.86), encoded by WP_009490583.1 or WP_009491112.1 or WP_009764366.1 or WP_083861526.1.
- 3-Oxotetradecanoyl-[acyl-carrier protein] + H+ + Nicotinamide adenine dinucleotide phosphate - reduced <-> (R)-3-Hydroxytetradecanoyl-[acyl-carrier protein] + Nicotinamide adenine dinucleotide phosphate in the cytosol. 3-oxoacyl-[acyl-carrier-protein] reductase (n-C14:0) (EC 2.3.1.86), encoded by WP_009489982.1 or WP_009762420.1 or WP_009762775.1 or WP_009764364.1.
- (R)-3-Hydroxytetradecanoyl-[acyl-carrier protein] -> H2O + Trans-Tetradec-2-enoyl-[acyl-carrier protein] in the cytosol. 3-hydroxyacyl-[acyl-carrier-protein] dehydratase (n-C14:0) (EC 4.2.1.59), encoded by WP_009490581.1 or WP_009490842.1.
- H+ + Nicotinamide adenine dinucleotide - reduced + Trans-Tetradec-2-enoyl-[acyl-carrier protein] -> Myristoyl-ACP (n-C14:0ACP) + Nicotinamide adenine dinucleotide in the cytosol. Enoyl-[acyl-carrier-protein] reductase (NADH) (n-C14:0) (EC 2.3.1.-), encoded by WP_009764588.1 or WP_009764813.1 or WP_040638301.1.
- H+ + Malonyl-[acyl-carrier protein] + Myristoyl-ACP (n-C14:0ACP) -> 3-Oxohexadecanoyl-[acyl-carrier protein] + Acyl carrier protein + CO2 in the cytosol. 3-oxoacyl-[acyl-carrier-protein] synthase (n-C16:0) (EC 2.3.1.86), encoded by WP_009490583.1 or WP_009491112.1 or WP_009764366.1 or WP_083861526.1.
- 3-Oxohexadecanoyl-[acyl-carrier protein] + H+ + Nicotinamide adenine dinucleotide phosphate - reduced <-> R-3-hydroxypalmitoyl-[acyl-carrier protein] + Nicotinamide adenine dinucleotide phosphate in the cytosol. 3-oxoacyl-[acyl-carrier-protein] reductase (n-C16:0) (EC 2.3.1.86), encoded by WP_009489982.1 or WP_009762420.1 or WP_009762775.1 or WP_009764364.1.
- R-3-hydroxypalmitoyl-[acyl-carrier protein] -> H2O + Trans-Hexadec-2-enoyl-[acyl-carrier protein] in the cytosol. 3-hydroxyacyl-[acyl-carrier-protein] dehydratase (n-C16:0) (EC 4.2.1.59), encoded by WP_009490581.1 or WP_009490842.1.
- H+ + Nicotinamide adenine dinucleotide - reduced + Trans-Hexadec-2-enoyl-[acyl-carrier protein] -> Nicotinamide adenine dinucleotide + Palmitoyl-ACP (n-C16:0ACP) in the cytosol. Enoyl-[acyl-carrier-protein] reductase (NADH) (n-C16:0) (EC 1.3.1.9), encoded by WP_009764588.1 or WP_009764813.1 or WP_040638301.1.
- H+ + Malonyl-[acyl-carrier protein] + Palmitoyl-ACP (n-C16:0ACP) -> 3-Oxooctadecanoyl-[acyl-carrier protein] + Acyl carrier protein + CO2 in the cytosol. 3-oxoacyl-[acyl-carrier-protein] synthase (n-C18:0) (EC 2.3.1.41), encoded by WP_009490583.1 or WP_009491112.1 or WP_009764366.1 or WP_083861526.1.
- 3-Oxooctadecanoyl-[acyl-carrier protein] + H+ + Nicotinamide adenine dinucleotide phosphate - reduced <-> (R)-3-Hydroxyoctadecanoyl-[acyl-carrier protein] + Nicotinamide adenine dinucleotide phosphate in the cytosol. 3-oxoacyl-[acyl-carrier-protein] reductase (n-C18:0) (EC 1.1.1.100), encoded by WP_009489982.1 or WP_009762420.1 or WP_009762775.1 or WP_009764364.1.
- (R)-3-Hydroxyoctadecanoyl-[acyl-carrier protein] -> H2O + Trans-octadec-2-enoyl-[acyl-carrier protein] in the cytosol. 3-hydroxyacyl-[acyl-carrier-protein] dehydratase (n-C18:0) (EC 4.2.1.61), encoded by WP_009490581.1 or WP_009490842.1.
- H+ + Nicotinamide adenine dinucleotide - reduced + Trans-octadec-2-enoyl-[acyl-carrier protein] -> Nicotinamide adenine dinucleotide + Octadecanoyl-ACP (n-C18:0ACP) in the cytosol. Enoyl-[acyl-carrier-protein] reductase (NADH) (n-C18:0) (EC 1.3.1.9), encoded by WP_009764588.1 or WP_009764813.1 or WP_040638301.1.
- H+ + Nicotinamide adenine dinucleotide phosphate - reduced + Trans-octadec-2-enoyl-[acyl-carrier protein] -> Nicotinamide adenine dinucleotide phosphate + Octadecanoyl-ACP (n-C18:0ACP) in the cytosol. Enoyl-[acyl-carrier-protein] reductase (NADPH) (n-C18:0) (EC 1.3.1.10), encoded by WP_009764813.1 or WP_040638301.1.
- Acyl carrier protein + ATP + Tetradecanoate (n-C14:0) -> AMP + Myristoyl-ACP (n-C14:0ACP) + Diphosphate in the cytosol. Acyl-[acyl-carrier-protein] synthetase (n-C14:0) (EC 6.2.1.20), encoded by WP_009494101.1 or WP_009762803.1 or (WP_009494101.1 and WP_009764365.1).
- Acyl carrier protein + ATP + Tetradecenoate (n-C14:1) -> AMP + Diphosphate + Cis-tetradec-7-enoyl-[acyl-carrier protein] (n-C14:1) in the cytosol. Acyl-[acyl-carrier-protein] synthetase  (n-C14:1) (EC 6.2.1.20), encoded by WP_009494101.1 or WP_009762803.1 or (WP_009494101.1 and WP_009764365.1).
- H+ + Malonyl-[acyl-carrier protein] + Cis-tetradec-7-enoyl-[acyl-carrier protein] (n-C14:1) -> 3-oxo-cis-palm-9-eoyl-[acyl-carrier protein] + Acyl carrier protein + CO2 in the cytosol. 3-oxoacyl-[acyl-carrier-protein] synthase (n-C16:1) (EC 2.3.1.41), encoded by WP_009490583.1 or WP_009491112.1 or WP_009764366.1 or WP_083861526.1.
- 3-oxo-cis-palm-9-eoyl-[acyl-carrier protein] + H+ + Nicotinamide adenine dinucleotide phosphate - reduced -> (R)-3-hydroxy-cis-palm-9-eoyl-[acyl-carrier protein] + Nicotinamide adenine dinucleotide phosphate in the cytosol. 3-oxoacyl-[acyl-carrier-protein] reductase (n-C16:1) (EC 1.1.1.100), encoded by WP_009489982.1 or WP_009762420.1 or WP_009762775.1 or WP_009764364.1.
- (R)-3-hydroxy-cis-palm-9-eoyl-[acyl-carrier protein] -> H2O + Trans-3-cis-9-palmitoleoyl-[acyl-carrier protein] in the cytosol. 3-hydroxyacyl-[acyl-carrier-protein] dehydratase (n-C16:1) (EC 4.2.1.61), encoded by WP_009490581.1 or WP_009490842.1.
- H+ + Nicotinamide adenine dinucleotide - reduced + Trans-3-cis-9-palmitoleoyl-[acyl-carrier protein] -> Cis-hexadec-9-enoyl-[acyl-carrier protein] (n-C16:1) + Nicotinamide adenine dinucleotide in the cytosol. Enoyl-[acyl-carrier-protein] reductase (NADH) (n-C16:1) (EC 1.3.1.9), encoded by WP_009764588.1 or WP_009764813.1 or WP_040638301.1.
- H+ + Cis-hexadec-9-enoyl-[acyl-carrier protein] (n-C16:1) + Malonyl-[acyl-carrier protein] -> 3-oxo-cis-vacc-11-enoyl-[acyl-carrier protein] + Acyl carrier protein + CO2 in the cytosol. 3-oxoacyl-[acyl-carrier-protein] synthase (n-C18:1) (EC 2.3.1.179), encoded by WP_009490583.1 or WP_009491112.1 or WP_009764366.1 or WP_083861526.1.
- 3-oxo-cis-vacc-11-enoyl-[acyl-carrier protein] + H+ + Nicotinamide adenine dinucleotide phosphate - reduced -> (R)-3-hydroxy-cis-vacc-11-enoyl-[acyl-carrier protein] + Nicotinamide adenine dinucleotide phosphate in the cytosol. 3-oxoacyl-[acyl-carrier-protein] reductase (n-C18:1) (EC 1.1.1.100), encoded by WP_009489982.1 or WP_009762420.1 or WP_009762775.1 or WP_009764364.1.
- (R)-3-hydroxy-cis-vacc-11-enoyl-[acyl-carrier protein] -> H2O + Trans-3-cis-11-vacceoyl-[acyl-carrier protein] in the cytosol. 3-hydroxyacyl-[acyl-carrier-protein] dehydratase (n-C18:1) (EC 4.2.1.61), encoded by WP_009490581.1 or WP_009490842.1.
- H+ + Nicotinamide adenine dinucleotide - reduced + Trans-3-cis-11-vacceoyl-[acyl-carrier protein] -> Nicotinamide adenine dinucleotide + Cis-octadec-11-enoyl-[acyl-carrier protein] (n-C18:1) in the cytosol. Enoyl-[acyl-carrier-protein] reductase (NADH) (n-C18:1) (EC 1.3.1.9), encoded by WP_009764588.1 or WP_009764813.1 or WP_040638301.1.
- H+ + Nicotinamide adenine dinucleotide phosphate - reduced + Trans-3-cis-11-vacceoyl-[acyl-carrier protein] -> Nicotinamide adenine dinucleotide phosphate + Cis-octadec-11-enoyl-[acyl-carrier protein] (n-C18:1) in the cytosol. Enoyl-[acyl-carrier-protein] reductase (NADPH) (n-C18:1) (EC 1.3.1.10), encoded by WP_009764813.1 or WP_040638301.1.
- Acyl carrier protein + ATP + Hexadecanoate (n-C16:0) -> AMP + Palmitoyl-ACP (n-C16:0ACP) + Diphosphate in the cytosol. Acyl-[acyl-carrier-protein] synthetase  (n-C16:0) (EC 6.2.1.20), encoded by WP_009494101.1 or WP_009762803.1 or (WP_009494101.1 and WP_009764365.1).
- Acyl carrier protein + ATP + Hexadecenoate (n-C16:1) -> AMP + Cis-hexadec-9-enoyl-[acyl-carrier protein] (n-C16:1) + Diphosphate in the cytosol. Acyl-[acyl-carrier-protein] synthetase  (n-C16:1), encoded by WP_009494101.1 or WP_009762803.1 or (WP_009494101.1 and WP_009764365.1).
- Acyl carrier protein + ATP + Octadecenoate (n-C18:1) -> AMP + Cis-octadec-11-enoyl-[acyl-carrier protein] (n-C18:1) + Diphosphate in the cytosol. Acyl-[acyl-carrier-protein] synthetase  (n-C18:1), encoded by WP_009494101.1 or WP_009762803.1 or (WP_009494101.1 and WP_009764365.1).
- Acyl carrier protein + ATP + Octadecanoate (n-C18:0) -> AMP + Octadecanoyl-ACP (n-C18:0ACP) + Diphosphate in the cytosol. Acyl-[acyl-carrier-protein] synthetase  (n-C18:0) (EC 6.2.1.20), encoded by WP_009762803.1 or (WP_009494101.1 and WP_009764365.1).
- Acyl carrier protein + ATP + Dodecanoate (n-C12:0) -> AMP + Dodecanoyl-ACP (n-C12:0ACP) + Diphosphate in the cytosol. Acyl-[acyl-carrier-protein] synthetase  (n-C12:0) (EC 6.2.1.), encoded by WP_009762803.1 or (WP_009494101.1 and WP_009764365.1).
- Acyl carrier protein + ATP + Decanoate (n-C10:0) -> AMP + Decanoyl-ACP (n-C10:0ACP) + Diphosphate in the cytosol. Acyl-[acyl-carrier-protein] synthetase  (n-C10:0) (EC 6.2.1.20), encoded by WP_009762803.1 or (WP_009494101.1 and WP_009764365.1).
- Acyl carrier protein + ATP + Octanoate (n-C8:0) -> AMP + Octanoyl-ACP (n-C8:0ACP) + Diphosphate in the cytosol. Acyl-[acyl-carrier-protein] synthetase  (n-C8:0) (EC 6.2.1.), encoded by WP_009762803.1 or (WP_009494101.1 and WP_009764365.1).
- H+ + Nicotinamide adenine dinucleotide phosphate - reduced + Trans-3-cis-9-palmitoleoyl-[acyl-carrier protein] -> Cis-hexadec-9-enoyl-[acyl-carrier protein] (n-C16:1) + Nicotinamide adenine dinucleotide phosphate in the cytosol. Enoyl-[acyl-carrier-protein] reductase (NADPH) (n-C16:1) (EC 1.3.1.10), encoded by WP_009764813.1 or WP_040638301.1.
- H+ + Nicotinamide adenine dinucleotide phosphate - reduced + Trans-Hexadec-2-enoyl-[acyl-carrier protein] -> Nicotinamide adenine dinucleotide phosphate + Palmitoyl-ACP (n-C16:0ACP) in the cytosol. Enoyl-[acyl-carrier-protein] reductase (NADPH) (n-C16:0) (EC 1.3.1.10), encoded by WP_009764813.1 or WP_040638301.1.
- H+ + Nicotinamide adenine dinucleotide phosphate - reduced + Trans-Tetradec-2-enoyl-[acyl-carrier protein] -> Myristoyl-ACP (n-C14:0ACP) + Nicotinamide adenine dinucleotide phosphate in the cytosol. Enoyl-[acyl-carrier-protein] reductase (NADPH) (n-C14:0) (EC 2.3.1.86), encoded by WP_009764813.1 or WP_040638301.1.
- H+ + Nicotinamide adenine dinucleotide phosphate - reduced + Trans-Dodec-2-enoyl-[acyl-carrier protein] -> Dodecanoyl-ACP (n-C12:0ACP) + Nicotinamide adenine dinucleotide phosphate in the cytosol. Enoyl-[acyl-carrier-protein] reductase (NADPH) (n-C12:0) (EC 2.3.1.86), encoded by WP_009764813.1 or WP_040638301.1.
- H+ + Nicotinamide adenine dinucleotide phosphate - reduced + Trans-Dec-2-enoyl-[acyl-carrier protein] -> Decanoyl-ACP (n-C10:0ACP) + Nicotinamide adenine dinucleotide phosphate in the cytosol. Enoyl-[acyl-carrier-protein] reductase (NADPH) (n-C10:0) (EC 2.3.1.86), encoded by WP_009764813.1 or WP_040638301.1.
- Trans-Dec-2-enoyl-[acyl-carrier protein] <-> Cis-dec-3-enoyl-[acyl-carrier protein] (n-C10:1) in the cytosol. Trans-2-decenoyl-ACP isomerase, encoded by WP_009490581.1.
- Cis-dec-3-enoyl-[acyl-carrier protein] (n-C10:1) + H+ + Malonyl-[acyl-carrier protein] -> 3-oxo-cis-dodec-5-enoyl-[acyl-carrier protein] + Acyl carrier protein + CO2 in the cytosol. 3-oxoacyl-[acyl-carrier-protein] synthase (n-C12:1) (EC 2.3.1.41), encoded by WP_009490583.1 or WP_009491112.1 or WP_009764366.1 or WP_083861526.1.
- 3-oxo-cis-dodec-5-enoyl-[acyl-carrier protein] + H+ + Nicotinamide adenine dinucleotide phosphate - reduced -> (R)-3-hydroxy-cis-dodec-5-enoyl-[acyl-carrier protein] + Nicotinamide adenine dinucleotide phosphate in the cytosol. 3-oxoacyl-[acyl-carrier-protein] reductase (n-C12:1) (EC 1.1.1.100), encoded by WP_009489982.1 or WP_009762420.1 or WP_009762775.1 or WP_009764364.1.
- (R)-3-hydroxy-cis-dodec-5-enoyl-[acyl-carrier protein] -> H2O + Trans-3-cis-5-dodecenoyl-[acyl-carrier protein] in the cytosol. 3-hydroxyacyl-[acyl-carrier-protein] dehydratase (n-C12:1) (EC 4.2.1.61), encoded by WP_009490581.1 or WP_009490842.1.
- H+ + Nicotinamide adenine dinucleotide - reduced + Trans-3-cis-5-dodecenoyl-[acyl-carrier protein] -> Cis-dodec-5-enoyl-[acyl-carrier protein] (n-C12:1) + Nicotinamide adenine dinucleotide in the cytosol. Enoyl-[acyl-carrier-protein] reductase (NADH) (n-C12:1) (EC 1.3.1.9), encoded by WP_009764588.1 or WP_009764813.1 or WP_040638301.1.
- Cis-dodec-5-enoyl-[acyl-carrier protein] (n-C12:1) + H+ + Malonyl-[acyl-carrier protein] -> 3-oxo-cis-myristol-7-eoyl-[acyl-carrier protein] + Acyl carrier protein + CO2 in the cytosol. 3-oxoacyl-[acyl-carrier-protein] synthase (n-C14:1) (EC 2.3.1.41), encoded by WP_009490583.1 or WP_009491112.1 or WP_009764366.1 or WP_083861526.1.
- 3-oxo-cis-myristol-7-eoyl-[acyl-carrier protein] + H+ + Nicotinamide adenine dinucleotide phosphate - reduced -> (R)-3-hydroxy-cis-myristol-7-eoyl-[acyl-carrier protein] + Nicotinamide adenine dinucleotide phosphate in the cytosol. 3-oxoacyl-[acyl-carrier-protein] reductase (n-C14:1) (EC 1.1.1.100), encoded by WP_009489982.1 or WP_009762420.1 or WP_009762775.1 or WP_009764364.1.
- (R)-3-hydroxy-cis-myristol-7-eoyl-[acyl-carrier protein] -> H2O + Trans-3-cis-7-myristoleoyl-[acyl-carrier protein] in the cytosol. 3-hydroxyacyl-[acyl-carrier-protein] dehydratase (n-C14:1) (EC 4.2.1.61), encoded by WP_009490581.1 or WP_009490842.1.
- H+ + Nicotinamide adenine dinucleotide - reduced + Trans-3-cis-7-myristoleoyl-[acyl-carrier protein] -> Nicotinamide adenine dinucleotide + Cis-tetradec-7-enoyl-[acyl-carrier protein] (n-C14:1) in the cytosol. Enoyl-[acyl-carrier-protein] reductase (NADH) (n-C14:1) (EC 1.3.1.9), encoded by WP_009764588.1 or WP_009764813.1 or WP_040638301.1.
- H+ + Nicotinamide adenine dinucleotide phosphate - reduced + Trans-3-cis-7-myristoleoyl-[acyl-carrier protein] -> Nicotinamide adenine dinucleotide phosphate + Cis-tetradec-7-enoyl-[acyl-carrier protein] (n-C14:1) in the cytosol. Enoyl-[acyl-carrier-protein] reductase (NADPH) (n-C14:1) (EC 1.3.1.10), encoded by WP_009764813.1 or WP_040638301.1.
- H+ + Nicotinamide adenine dinucleotide phosphate - reduced + Trans-3-cis-5-dodecenoyl-[acyl-carrier protein] -> Cis-dodec-5-enoyl-[acyl-carrier protein] (n-C12:1) + Nicotinamide adenine dinucleotide phosphate in the cytosol. Enoyl-[acyl-carrier-protein] reductase (NADPH) (n-C12:1) (EC 1.3.1.10), encoded by WP_009764813.1 or WP_040638301.1.
- H+ + Nicotinamide adenine dinucleotide phosphate - reduced + Trans-Oct-2-enoyl-[acyl-carrier protein] -> Nicotinamide adenine dinucleotide phosphate + Octanoyl-ACP (n-C8:0ACP) in the cytosol. Enoyl-[acyl-carrier-protein] reductase (NADPH) (n-C8:0) (EC 2.3.1.86), encoded by WP_009764813.1 or WP_040638301.1.
- H+ + Nicotinamide adenine dinucleotide phosphate - reduced + Trans-Hex-2-enoyl-[acyl-carrier protein] -> Hexanoyl-ACP (n-C6:0ACP) + Nicotinamide adenine dinucleotide phosphate in the cytosol. Enoyl-[acyl-carrier-protein] reductase (NADPH) (n-C6:0) (EC 2.3.1.86), encoded by WP_009764813.1 or WP_040638301.1.
- But-2-enoyl-[acyl-carrier protein] + H+ + Nicotinamide adenine dinucleotide phosphate - reduced -> Butyryl-ACP (n-C4:0ACP) + Nicotinamide adenine dinucleotide phosphate in the cytosol. Enoyl-[acyl-carrier-protein] reductase (NADPH) (n-C4:0) (EC 2.3.1.86), encoded by WP_009764813.1 or WP_040638301.1.
- 2 D-Alanine + ATP <-> ADP + D-Alanyl-D-alanine + H+ + Phosphate in the cytosol. D-alanine-D-alanine ligase (reversible) (EC 6.3.2.4), encoded by WP_009764013.1 or WP_009764370.1.
- D-Alanyl-D-alanine + ATP + UDP-N-acetylmuramoyl-L-alanyl-D-gamma-glutamyl-meso-2,6-diaminopimelate -> ADP + H+ + Phosphate + UDP-N-acetylmuramoyl-L-alanyl-D-glutamyl-meso-2,6-diaminopimeloyl-D-alanyl-D-alanine in the cytosol. UDP-N-acetylmuramoyl-L-alanyl-D-glutamyl-meso-2,6-diaminopimeloyl-D-alanyl-D-alanine synthetase (EC 6.3.2.10), encoded by WP_009764006.1.
- Undecaprenyl phosphate + UDP-N-acetylmuramoyl-L-alanyl-D-glutamyl-meso-2,6-diaminopimeloyl-D-alanyl-D-alanine -> Undecaprenyl-diphospho-N-acetylmuramoyl-L-alanyl-D-glutamyl-meso-2,6-diaminopimeloyl-D-alanyl-D-alanine + UMP in the cytosol. Phospho-N-acetylmuramoyl-pentapeptide-transferase (meso-2,6-diaminopimelate) (EC 2.7.8.13), encoded by WP_009764007.1.
- UDP-N-acetyl-D-glucosamine + Undecaprenyl-diphospho-N-acetylmuramoyl-L-alanyl-D-glutamyl-meso-2,6-diaminopimeloyl-D-alanyl-D-alanine -> H+ + Undecaprenyl-diphospho-N-acetylmuramoyl-(N-acetylglucosamine)-L-ala-D-glu-meso-2,6-diaminopimeloyl-D-ala-D-ala + UDP in the cytosol. UDP-N-acetylglucosamine-N-acetylmuramyl-(pentapeptide)pyrophosphoryl-undecaprenol N-acetylglucosamine transferase (EC 2.4.1.227), encoded by WP_009494015.1 or WP_009764010.1.
- Ethanolamine -> Acetaldehyde + Ammonium in the cytosol. Ethanolamine ammonia-lyase (EC 4.3.1.7), no gene assigned.
- ATP [cytosol] + Coenzyme A [cytosol] + Decanoate (n-C10:0) [periplasm] + H+ [periplasm] -> AMP [cytosol] + Decanoyl-CoA (n-C10:0CoA) [cytosol] + H+ [cytosol] + Diphosphate [cytosol]. Fatty-acid-CoA ligase (decanoate transport via vectoral Co-A coupling), encoded by WP_009489986.1 or WP_009763961.1 or WP_009764606.1.
- Decanoyl-CoA (n-C10:0CoA) + H2O -> Coenzyme A + Decanoate (n-C10:0) + H+ in the cytosol. Fatty-acid-CoA thioesterase (decanoate) (EC 3.1.2.2), encoded by WP_009490628.1.
- ATP [cytosol] + Coenzyme A [cytosol] + Dodecanoate (n-C12:0) [periplasm] + H+ [periplasm] -> AMP [cytosol] + Dodecanoyl-CoA (n-C12:0CoA) [cytosol] + H+ [cytosol] + Diphosphate [cytosol]. Fatty-acid-CoA ligase (dodecanoate transport via vectoral Co-A coupling), encoded by WP_009489986.1 or WP_009763961.1 or WP_009764606.1.
- Dodecanoyl-CoA (n-C12:0CoA) + H2O -> Coenzyme A + Dodecanoate (n-C12:0) + H+ in the cytosol. Fatty-acid-CoA thioesterase (dodecanoate) (EC 3.1.2.2), encoded by WP_009490628.1.
- ATP [cytosol] + Coenzyme A [cytosol] + H+ [periplasm] + Tetradecanoate (n-C14:0) [periplasm] -> AMP [cytosol] + H+ [cytosol] + Diphosphate [cytosol] + Tetradecanoyl-CoA (n-C14:0CoA) [cytosol]. Fatty-acid-CoA ligase (tetradecanoate transport via vectoral Co-A coupling), encoded by WP_009489986.1 or WP_009763961.1 or WP_009764606.1.
- H2O + Tetradecanoyl-CoA (n-C14:0CoA) -> Coenzyme A + H+ + Tetradecanoate (n-C14:0) in the cytosol. Fatty-acid-CoA thioesterase (tetradecanoate) (EC 3.1.2.2), encoded by WP_009490628.1 or WP_009764421.1.
- ATP [cytosol] + Coenzyme A [cytosol] + H+ [periplasm] + Tetradecenoate (n-C14:1) [periplasm] -> AMP [cytosol] + H+ [cytosol] + Diphosphate [cytosol] + Tetradecenoyl-CoA (n-C14:1CoA) [cytosol]. Fatty-acid-CoA ligase (tetradecenoate transport via vectoral Co-A coupling), encoded by WP_009489986.1 or WP_009763961.1 or WP_009764606.1.
- H2O + Tetradecenoyl-CoA (n-C14:1CoA) -> Coenzyme A + H+ + Tetradecenoate (n-C14:1) in the cytosol. Fatty-acid-CoA thioesterase (tetradecenoate), encoded by WP_009490628.1.
- ATP [cytosol] + Coenzyme A [cytosol] + H+ [periplasm] + Hexadecanoate (n-C16:0) [periplasm] -> AMP [cytosol] + H+ [cytosol] + Palmitoyl-CoA (n-C16:0CoA) [cytosol] + Diphosphate [cytosol]. Fatty-acid-CoA ligase (hexadecanoate transport via vectoral Co-A coupling), encoded by WP_009489986.1 or WP_009763961.1 or WP_009764606.1.
- H2O + Palmitoyl-CoA (n-C16:0CoA) -> Coenzyme A + H+ + Hexadecanoate (n-C16:0) in the cytosol. Fatty-acid-CoA thioesterase (hexadecanoate) (EC 3.1.2.22), encoded by WP_009490628.1 or WP_009764421.1.
- ATP [cytosol] + Coenzyme A [cytosol] + H+ [periplasm] + Hexadecenoate (n-C16:1) [periplasm] -> AMP [cytosol] + H+ [cytosol] + Hexadecenoyl-CoA (n-C16:1CoA) [cytosol] + Diphosphate [cytosol]. Fatty-acid-CoA ligase (hexadecenoate transport via vectoral Co-A coupling), encoded by WP_009489986.1 or WP_009763961.1 or WP_009764606.1.
- H2O + Hexadecenoyl-CoA (n-C16:1CoA) -> Coenzyme A + H+ + Hexadecenoate (n-C16:1) in the cytosol. Fatty-acid-CoA thioesterase (hexadecenoate), encoded by WP_009490628.1 or WP_009764421.1.
- ATP [cytosol] + Coenzyme A [cytosol] + H+ [periplasm] + Octadecanoate (n-C18:0) [periplasm] -> AMP [cytosol] + H+ [cytosol] + Diphosphate [cytosol] + Stearoyl-CoA (n-C18:0CoA) [cytosol]. Fatty-acid-CoA ligase (octadecanoate transport via vectoral Co-A coupling), encoded by WP_009489986.1 or WP_009763961.1 or WP_009764606.1.
- H2O + Stearoyl-CoA (n-C18:0CoA) -> Coenzyme A + H+ + Octadecanoate (n-C18:0) in the cytosol. Fatty-acid-CoA thioesterase (octadecanoate) (EC 3.1.2.2), encoded by WP_009490628.1.
- ATP [cytosol] + Coenzyme A [cytosol] + H+ [periplasm] + Octadecenoate (n-C18:1) [periplasm] -> AMP [cytosol] + H+ [cytosol] + Octadecenoyl-CoA (n-C18:1CoA) [cytosol] + Diphosphate [cytosol]. Fatty-acid-CoA ligase (octadecenoate transport via vectoral Co-A coupling), encoded by WP_009489986.1 or WP_009763961.1 or WP_009764606.1.
- H2O + Octadecenoyl-CoA (n-C18:1CoA) -> Coenzyme A + H+ + Octadecenoate (n-C18:1) in the cytosol. Fatty-acid-CoA thioesterase (octadecenoate), encoded by WP_009490628.1.
- ATP [cytosol] + Coenzyme A [cytosol] + H+ [periplasm] + Hexanoate (n-C6:0) [periplasm] -> AMP [cytosol] + H+ [cytosol] + Hexanoyl-CoA (n-C6:0CoA) [cytosol] + Diphosphate [cytosol]. Fatty-acid-CoA ligase (hexanoate transport via vectoral Co-A coupling), encoded by WP_009489986.1 or WP_009763961.1 or WP_009764606.1.
- H2O + Hexanoyl-CoA (n-C6:0CoA) -> Coenzyme A + H+ + Hexanoate (n-C6:0) in the cytosol. Fatty-acid-CoA thioesterase (hexanoate), encoded by WP_009490628.1.
- ATP [cytosol] + Coenzyme A [cytosol] + H+ [periplasm] + Octanoate (n-C8:0) [periplasm] -> AMP [cytosol] + H+ [cytosol] + Octanoyl-CoA (n-C8:0CoA) [cytosol] + Diphosphate [cytosol]. Fatty-acid-CoA ligase (octanoate transport via vectoral Co-A coupling), encoded by WP_009489986.1 or WP_009763961.1 or WP_009764606.1.
- H2O + Octanoyl-CoA (n-C8:0CoA) -> Coenzyme A + H+ + Octanoate (n-C8:0) in the cytosol. Fatty-acid-CoA thioesterase (octanoate), encoded by WP_009490628.1.
- Acetyl-CoA + D-Glucosamine 1-phosphate -> N-Acetyl-D-glucosamine 1-phosphate + Coenzyme A + H+ in the cytosol. Glucosamine-1-phosphate N-acetyltransferase (EC 2.3.1.157), encoded by WP_009489903.1 or WP_009491627.1.
- N-Acetyl-D-glucosamine 1-phosphate + H+ + UTP -> Diphosphate + UDP-N-acetyl-D-glucosamine in the cytosol. UDP-N-acetylglucosamine diphosphorylase (EC 2.7.7.23), encoded by WP_009489903.1 or WP_009491627.1.
- Phosphoenolpyruvate + UDP-N-acetyl-D-glucosamine -> Phosphate + UDP-N-acetyl-3-O-(1-carboxyvinyl)-D-glucosamine in the cytosol. UDP-N-acetylglucosamine 1-carboxyvinyltransferase (EC 2.5.1.7), encoded by WP_009494517.1.
- H+ + Nicotinamide adenine dinucleotide phosphate - reduced + UDP-N-acetyl-3-O-(1-carboxyvinyl)-D-glucosamine -> Nicotinamide adenine dinucleotide phosphate + UDP-N-acetylmuramate in the cytosol. UDP-N-acetylenolpyruvoylglucosamine reductase (EC 1.3.1.98), encoded by WP_009764012.1.
- L-Alanine + ATP + UDP-N-acetylmuramate -> ADP + H+ + Phosphate + UDP-N-acetylmuramoyl-L-alanine in the cytosol. UDP-N-acetylmuramoyl-L-alanine synthetase (EC 6.3.2.8), encoded by WP_009764011.1.
- ATP + D-Glutamate + UDP-N-acetylmuramoyl-L-alanine -> ADP + H+ + Phosphate + UDP-N-acetylmuramoyl-L-alanyl-D-glutamate in the cytosol. UDP-N-acetylmuramoyl-L-alanyl-D-glutamate synthetase (EC 6.3.2.9), encoded by WP_009764008.1.
- Meso-2,6-Diaminoheptanedioate + ATP + UDP-N-acetylmuramoyl-L-alanyl-D-glutamate -> ADP + H+ + Phosphate + UDP-N-acetylmuramoyl-L-alanyl-D-gamma-glutamyl-meso-2,6-diaminopimelate in the cytosol. UDP-N-acetylmuramoyl-L-alanyl-D-glutamyl-meso-2,6-diaminopimelate synthetase (EC 6.3.2.13), encoded by WP_009764005.1.
- CTP + D-Glucose 1-phosphate + H+ <-> Diphosphate + CDP-glucose in the cytosol. Alpha-D-glucose cytidylyltransferase (EC 2.7.7.33), no gene assigned.
- CDP-glucose -> H2O + CDP-4-dehydro-6-deoxy-D-glucose in the cytosol. CDP glucose 4 6 dehydratase (EC 4.2.1.45), no gene assigned.
- H+ + Nicotinamide adenine dinucleotide - reduced + CDP-4-dehydro-6-deoxy-D-glucose -> H2O + Nicotinamide adenine dinucleotide + CDP-4-dehydro-3-6-dideoxy-D-glucose in the cytosol. CDP 4 dehydro 6 deoxyglucose reductase, no gene assigned.
- H+ + Nicotinamide adenine dinucleotide - reduced + CDP-4-dehydro-3-6-dideoxy-D-glucose -> Nicotinamide adenine dinucleotide + CDP-abequose in the cytosol. CDP abequose synthase, no gene assigned.
- DTTP + D-Glucose 1-phosphate + H+ -> DTDPglucose + Diphosphate in the cytosol. Glucose-1-phosphate thymidylyltransferase (EC 2.7.7.24), encoded by WP_009764855.1.
- DTDPglucose -> DTDP-4-dehydro-6-deoxy-D-glucose + H2O in the cytosol. DTDPglucose 4,6-dehydratase (EC 4.2.1.46), encoded by WP_009491673.1 or WP_009492150.1 or WP_009764851.1 or WP_009764853.1.
- DTDP-4-dehydro-6-deoxy-D-glucose -> DTDP-4-dehydro-6-deoxy-L-mannose in the cytosol. DTDP-4-dehydrorhamnose 3,5-epimerase (EC 5.1.3.13), encoded by WP_009764854.1.
- DTDP-4-dehydro-6-deoxy-L-mannose + H+ + Nicotinamide adenine dinucleotide phosphate - reduced -> DTDP-L-rhamnose + Nicotinamide adenine dinucleotide phosphate in the cytosol. DTDP-4-dehydrorhamnose reductase (EC 1.1.1.133), encoded by WP_009493338.1 or WP_009763508.1.
- D-Glucose 1-phosphate + H+ + UTP -> Diphosphate + UDPglucose in the cytosol. UTP-glucose-1-phosphate uridylyltransferase (irreversible) (EC 2.7.7.9), encoded by WP_009763366.1.
- H2O + 2 Nicotinamide adenine dinucleotide + UDPglucose -> 3 H+ + 2 Nicotinamide adenine dinucleotide - reduced + UDP-D-glucuronate in the cytosol. UDPglucose 6-dehydrogenase (EC 1.1.1.22), encoded by WP_009494006.1 or WP_009764849.1.
- D-Fructose 6-phosphate + L-Glutamine -> D-Glucosamine 6-phosphate + L-Glutamate in the cytosol. Glutamine-fructose-6-phosphate transaminase (EC 2.6.1.16), encoded by WP_009491628.1 or WP_009493211.1.
- D-Glucosamine 1-phosphate <-> D-Glucosamine 6-phosphate in the cytosol. Phosphoglucosamine mutase (EC 5.4.2.10), encoded by WP_009763448.1.
- D-Glutamate <-> L-Glutamate in the cytosol. Glutamate racemase (EC 5.1.1.3), encoded by WP_009494140.1.
- H2O + Two disacharide linked murein units, pentapeptide crosslinked tetrapeptide (A2pm->D-ala) (middle of chain) -> D-Alanine + Two disacharide linked murein units, tetrapeptide corsslinked tetrapeptide (A2pm->D-ala) (middle of chain) in the extracellular space. Murein D,D-carboxypeptidase (murein5px4p) (periplasm) (EC 3.4.16.4), encoded by WP_009493429.1.
- H2O + Three disacharide linked murein units (pentapeptide crosslinked tetrapeptide (A2pm->D-ala) tetrapeptide corsslinked tetrapeptide (A2pm->D-ala)) (middle of chain) -> D-Alanine + Three disacharide linked murein units (tetrapeptide crosslinked tetrapeptide (A2pm->D-ala) & tetrapeptide corsslinked tetrapeptide (A2pm->D-ala)) (middle of chain) in the extracellular space. Murein D,D-carboxypeptidase (murein5px4px4p) (periplasm) (EC 3.4.16.4), encoded by WP_009493429.1.
- H2O + Two linked disacharide pentapeptide murein units (uncrosslinked, middle of chain) -> D-Alanine + Two linked disacharide pentapeptide and tetrapeptide murein units (uncrosslinked, middle of chain) in the extracellular space. Murein D,D-carboxypeptidase (murein5p5p) (periplasm) (EC 3.4.16.4), encoded by WP_009493429.1.
- H2O + Two linked disacharide pentapeptide and tetrapeptide murein units (uncrosslinked, middle of chain) -> D-Alanine + Two linked disacharide tetrapeptide murein units (uncrosslinked, middle of chain) in the extracellular space. Murein D,D-carboxypeptidase (murein5p4p) (periplasm) (EC 3.4.16.4), encoded by WP_009493429.1.
- H2O + Two linked disacharide pentapeptide and tripeptide murein units (uncrosslinked, middle of chain) -> D-Alanine + Two linked disacharide tetrapeptide and tripeptide murein units (uncrosslinked, middle of chain) in the extracellular space. Murein D,D-carboxypeptidase (murein5p3p) (periplasm) (EC 3.4.16.4), encoded by WP_009493429.1.
- H2O + 1D-myo-Inositol 1-phosphate -> Myo-Inositol + Phosphate in the cytosol. Myo-inositol 1-phosphatase (EC 3.1.3.25), encoded by WP_009492136.1 or WP_009763420.1 or WP_009764913.1.
- Acetyl-CoA + Undecaprenyl diphosphate galactose-rhamnose-mannose-abequose -> Coenzyme A + Undecaprenyl diphosphate galactose-rhamnose-mannose-abequose-acetyl in the cytosol. O-antigen Acetyl-Transferase, no gene assigned.
- H2O + Undecaprenyl diphosphate -> H+ + Phosphate + Undecaprenyl phosphate in the cytosol. Undecaprenyl-diphosphatase, encoded by WP_009763462.1.
- GDP-D-mannose + H2O -> GMP + 2 H+ + D-Mannose 1-phosphate in the cytosol. GDP-mannose phyrophosphatase (EC 3.6.1.21), encoded by WP_009763745.1.
- GDP + H+ + D-Mannose 1-phosphate -> GDP-D-mannose + Phosphate in the cytosol. Mannose-1-phosphate guanylyltransferase (GDP) (EC 2.7.7.22), encoded by WP_009491676.1.

Genes: WP_009490581.1, WP_009490842.1, WP_009489982.1, WP_009762420.1, WP_009762775.1, WP_009764364.1, WP_009490583.1, WP_009491112.1, WP_009764366.1, WP_083861526.1, WP_009494101.1, WP_009762803.1, WP_009764365.1, WP_009764013.1, WP_009764370.1, WP_009764588.1, WP_009764813.1, WP_040638301.1, WP_009490628.1, WP_009764421.1, WP_009489986.1, WP_009763961.1, WP_009764606.1, WP_009489903.1, WP_009491627.1, WP_009764855.1, WP_009763366.1, WP_009763745.1, WP_009491628.1, WP_009493211.1, WP_009494140.1, WP_009491676.1, WP_009493429.1, WP_009492136.1, WP_009763420.1, WP_009764913.1, WP_009764007.1, WP_009763448.1, WP_009764854.1, WP_009493338.1, WP_009763508.1, WP_009491673.1, WP_009492150.1, WP_009764851.1, WP_009764853.1, WP_009764005.1, WP_009494517.1, WP_009494015.1, WP_009764010.1, WP_009764008.1, WP_009764011.1, WP_009764012.1, WP_009763462.1, WP_009494006.1, WP_009764849.1, WP_009764006.1

Subsystem: Cell Envelope Biosynthesis